# Aminoacyl-tRNA biosynthesis - Populus nigra (Lombardy poplar)
KEGG pathway pnz00970
Organism: Populus nigra (Lombardy poplar) (Eukaryotes > Plants > Eudicots > Willow family)
Genes are placed on KEGG's reference pathway by orthology. The organism may not use every step.
Class: Genetic Information Processing > Translation

[Reactions]
* L-Tyrosine => L-Tyrosyl-tRNA(Tyr). ATP + L-Tyrosine + tRNA(Tyr) <=> AMP + Diphosphate + L-Tyrosyl-tRNA(Tyr) (R02918, EC 6.1.1.1). Catalysed by tyrosyl-tRNA synthetase: 133682744, 133695801, 133704044.
* L-Alanine => L-Alanyl-tRNA. ATP + L-Alanine + tRNA(Ala) <=> AMP + Diphosphate + L-Alanyl-tRNA (R03038, EC 6.1.1.7). Catalysed by alanyl-tRNA synthetase: 133680019, 133694462.
* L-Arginine => L-Arginyl-tRNA(Arg). ATP + L-Arginine + tRNA(Arg) <=> AMP + Diphosphate + L-Arginyl-tRNA(Arg) (R03646, EC 6.1.1.19). Catalysed by arginyl-tRNA synthetase: 133692465.
* L-Asparagine => L-Asparaginyl-tRNA(Asn). ATP + L-Asparagine + tRNA(Asn) <=> AMP + Diphosphate + L-Asparaginyl-tRNA(Asn) (R03648, EC 6.1.1.22). Catalysed by asparaginyl-tRNA synthetase: 133670985, 133673488, 133674437, 133689737, 133692429.
* L-Asparaginyl-tRNA(Asn) => L-Aspartyl-tRNA(Asn). L-Asparaginyl-tRNA(Asn) + L-Glutamate + Orthophosphate + ADP <=> L-Aspartyl-tRNA(Asn) + L-Glutamine + ATP + H2O (R04212, EC 6.3.5.6). Catalysed by aspartyl-tRNA(Asn)/glutamyl-tRNA(Gln) amidotransferase subunit A: 133674398; aspartyl-tRNA(Asn)/glutamyl-tRNA(Gln) amidotransferase subunit B: 133705728; aspartyl-tRNA(Asn)/glutamyl-tRNA(Gln) amidotransferase subunit C: 133674759.
* L-Cysteine => L-Cysteinyl-tRNA(Cys). ATP + L-Cysteine + tRNA(Cys) <=> AMP + Diphosphate + L-Cysteinyl-tRNA(Cys) (R03650, EC 6.1.1.16). Catalysed by cysteinyl-tRNA synthetase: 133674700, 133697024.
* L-Glutamine => Glutaminyl-tRNA. ATP + L-Glutamine + tRNA(Gln) <=> AMP + Diphosphate + Glutaminyl-tRNA (R03652, EC 6.1.1.18). Catalysed by glutaminyl-tRNA synthetase: 133705493.
* Glutaminyl-tRNA => L-Glutamyl-tRNA(Gln). Glutaminyl-tRNA + L-Glutamate + Orthophosphate + ADP <=> L-Glutamyl-tRNA(Gln) + L-Glutamine + ATP + H2O (R03905, EC 6.3.5.7). Catalysed by aspartyl-tRNA(Asn)/glutamyl-tRNA(Gln) amidotransferase subunit A: 133674398; aspartyl-tRNA(Asn)/glutamyl-tRNA(Gln) amidotransferase subunit B: 133705728; aspartyl-tRNA(Asn)/glutamyl-tRNA(Gln) amidotransferase subunit C: 133674759.
* Glycine => Glycyl-tRNA(Gly). ATP + Glycine + tRNA(Gly) <=> AMP + Diphosphate + Glycyl-tRNA(Gly) (R03654, EC 6.1.1.14). Catalysed by glycyl-tRNA synthetase: 133680643, 133701828; glycyl-tRNA synthetase: 133682588.
* L-Histidine => L-Histidyl-tRNA(His). ATP + L-Histidine + tRNA(His) <=> AMP + Diphosphate + L-Histidyl-tRNA(His) (R03655, EC 6.1.1.21). Catalysed by histidyl-tRNA synthetase: 133667862, 133688410.
* L-Isoleucine => L-Isoleucyl-tRNA(Ile). ATP + L-Isoleucine + tRNA(Ile) <=> AMP + Diphosphate + L-Isoleucyl-tRNA(Ile) (R03656, EC 6.1.1.5). Catalysed by isoleucyl-tRNA synthetase: 133671037, 133673076, 133697137.
* L-Leucine => L-Leucyl-tRNA. ATP + L-Leucine + tRNA(Leu) <=> AMP + Diphosphate + L-Leucyl-tRNA (R03657, EC 6.1.1.4). Catalysed by leucyl-tRNA synthetase: 133699808, 133701806, 133703730.
* L-Lysine => L-Lysyl-tRNA. ATP + L-Lysine + tRNA(Lys) <=> AMP + Diphosphate + L-Lysyl-tRNA (R03658, EC 6.1.1.6). Catalysed by lysyl-tRNA synthetase, class II: 133674389, 133689958, 133702054.
* L-Methionine => L-Methionyl-tRNA. ATP + L-Methionine + tRNA(Met) <=> AMP + Diphosphate + L-Methionyl-tRNA (R03659, EC 6.1.1.10). Catalysed by methionyl-tRNA synthetase: 133671289, 133695611, 133705613.
* L-Methionyl-tRNA + 10-Formyltetrahydrofolate <=> Tetrahydrofolate + N-Formylmethionyl-tRNA (R03940, EC 2.1.2.9). Catalysed by methionyl-tRNA formyltransferase: 133670667.
* L-Phenylalanine => L-Phenylalanyl-tRNA(Phe). ATP + L-Phenylalanine + tRNA(Phe) <=> AMP + Diphosphate + L-Phenylalanyl-tRNA(Phe) (R03660, EC 6.1.1.20). Catalysed by phenylalanyl-tRNA synthetase alpha chain: 133669068, 133680580, 133699485; phenylalanyl-tRNA synthetase beta chain: 133669908, 133674832.
* L-Proline => L-Prolyl-tRNA(Pro). ATP + L-Proline + tRNA(Pro) <=> AMP + Diphosphate + L-Prolyl-tRNA(Pro) (R03661, EC 6.1.1.15). Catalysed by prolyl-tRNA synthetase: 133670392, 133682552, 133691174.
* L-Serine => L-Seryl-tRNA(Ser). ATP + L-Serine + tRNA(Ser) <=> AMP + Diphosphate + L-Seryl-tRNA(Ser) (R03662, EC 6.1.1.11). Catalysed by seryl-tRNA synthetase: 133692485, 133694546.
* L-Threonine => L-Threonyl-tRNA(Thr). ATP + L-Threonine + tRNA(Thr) <=> AMP + Diphosphate + L-Threonyl-tRNA(Thr) (R03663, EC 6.1.1.3). Catalysed by threonyl-tRNA synthetase: 133682790, 133705886.
* L-Tryptophan => L-Tryptophanyl-tRNA(Trp). ATP + L-Tryptophan + tRNA(Trp) <=> AMP + Diphosphate + L-Tryptophanyl-tRNA(Trp) (R03664, EC 6.1.1.2). Catalysed by tryptophanyl-tRNA synthetase: 133679159, 133700553.
* L-Valine => L-Valyl-tRNA(Val). ATP + L-Valine + tRNA(Val) <=> AMP + Diphosphate + L-Valyl-tRNA(Val) (R03665, EC 6.1.1.9). Catalysed by valyl-tRNA synthetase: 133671325, 133672434, 133693794.
* L-Aspartate => L-Aspartyl-tRNA(Asp). tRNA(Asp) + L-Aspartate + ATP <=> L-Aspartyl-tRNA(Asp) + Diphosphate + AMP (R05577, EC 6.1.1.12). Catalysed by aspartyl-tRNA synthetase: 133679368, 133694314; aspartyl-tRNA synthetase: 133689536.
* L-Glutamate => L-Glutamyl-tRNA(Glu). tRNA(Glu) + L-Glutamate + ATP <=> L-Glutamyl-tRNA(Glu) + Diphosphate + AMP (R05578, EC 6.1.1.17). Catalysed by glutamyl-tRNA synthetase: 133680437, 133694488.
* L-Serine => L-Seryl-tRNA(Sec). ATP + L-Serine + tRNA(Sec) <=> AMP + Diphosphate + L-Seryl-tRNA(Sec) (R08218, EC 6.1.1.11). Catalysed by seryl-tRNA synthetase: 133692485, 133694546.
